Valine Biosynthesis (SMP0394743, PW405007)

Organism: Campylobacter rectus RM3267
Category: Metabolite Pathway / Metabolic
Propagated by homology from SMP0000832

Summary:
The pathway of valine biosynthesis starts with pyruvic acid interacting with a hydrogen ion through a acetolactate synthase / acetohydroxybutanoate synthase or a acetohydroxybutanoate synthase / acetolactate synthase resulting in the release of carbon dioxide and (S)-2-acetolactate. The latter compound then interacts with a hydrogen ion through an NADPH driven acetohydroxy acid isomeroreductase resulting in the release of a NADP and an (R) 2,3-dihydroxy-3-methylvalerate. The latter compound is then dehydrated by a dihydroxy acid dehydratase resulting in the release of water and isovaleric acid. Isovaleric acid interacts with an L-glutamic acid through a Valine Transaminase resulting in a oxoglutaric acid and an L-valine. L-valine is then transported into the periplasmic space through a L-valine efflux transporter.

Compounds and other labels in the diagram:
(R)-2,3-Dihydroxy-isovalerate; (S)-2-Acetolactate; Isovaleric acid; L-Glutamic acid; L-Valine; NADP; NADPH; Oxoglutaric acid; Pyruvic acid